Biotin biosynthesis in Mucinivorans hirudinis

Genome GCA_000723505.1 (Bacteroidota); 6 of 8 orthologous groups present.

- UbiE, Ubiquinone/menaquinone biosynthesis C-methylase UbiE/MenG (COG2226): BN938_1029 (CDN31127.1, 229 aa)
- BioF, 7-keto-8-aminopelargonate synthetase (COG0156; EC 2.3.1.47): BN938_0230 (CDN30336.1, 365 aa), BN938_1039 (CDN31136.1, 395 aa), BN938_1376 (CDN31463.1, 418 aa), BN938_1616 (CDN31701.1, 394 aa)
  6-carboxyhexanoyl-[ACP] + L-alanine + H(+) = (8S)-8-amino-7-oxononanoate + holo-[ACP] + CO2
- BioA, Adenosylmethionine-8-amino-7-oxononanoate aminotransferase (COG0161; EC 2.6.1.62): BN938_0941 (CDN31040.1, 412 aa)
  (8S)-8-amino-7-oxononanoate + S-adenosyl-L-methionine = S-adenosyl-4-methylsulfanyl-2-oxobutanoate + (7R,8S)-7,8-diammoniononanoate
- BioD, Dethiobiotin synthetase (COG0132; EC 6.3.3.3): BN938_0233 (CDN30339.1, 212 aa)
  (7R,8S)-7,8-diammoniononanoate + CO2 + ATP = (4R,5S)-dethiobiotin + ADP + phosphate + 3 H(+)
- BioB, Biotin synthase (COG0502; EC 2.8.1.6): BN938_0062 (CDN30169.1, 332 aa), BN938_2396 (CDN32466.1, 318 aa)
  (4R,5S)-dethiobiotin + (sulfur carrier)-SH + 2 reduced [2Fe-2S]-[ferredoxin] + 2 S-adenosyl-L-methionine = (sulfur carrier)-H + biotin + 2 5'-deoxyadenosine + 2 L-methionine + 2 oxidized [2Fe-2S]-[ferredoxin]
- BirA2, Biotin-protein ligase (COG0340; EC 6.3.4.15): BN938_1933 (CDN32011.1, 240 aa)
  biotin + L-lysyl-[protein] + ATP = N(6)-biotinyl-L-lysyl-[protein] + AMP + diphosphate + H(+)
Not found in this genome: CypX (COG2124), BioW (COG1424)
